# Phosphonate and phosphinate metabolism - Citrobacter youngae
KEGG pathway cyo00440
Organism: Citrobacter youngae (Prokaryotes > Bacteria > Enterobacteria > Citrobacter)
Genes are placed on KEGG's reference pathway by orthology. The organism may not use every step.
Class: Metabolism > Metabolism of other amino acids

Natural products containing carbon-phosphorous bonds, so-called C-P compounds, are derivatives of phosphonate and phosphinate with substitution of alkyl group for hydrogen of phosphorus-hydrogen bonds. C-P compounds have been found in many organisms, but only protists and bacteria, mostly Actinobacteria, have biosynthetic capacity. A common reaction in the biosynthetic pathway is C-P bond forming reaction from phosphoenolpyruvate (PEP) to phosphonopyruvate (PnPy) catalyzed by PEP phosphomutase. 2-Aminoethylphosphonate (AEP) is the most abundant C-P compound in the natural world. AEP derivatives include phosphonoprotein, phosphonoglycan, and phosphonolipid. Other known C-P compounds are bioactive substances used in medicine (antibiotics) and agriculture (herbicide) such as fosfomycin, FR-33289, rhizocticin, and bialaphos.

## Reactions
  Methylphosphonate => alpha-D-Ribose 1-methylphosphonate 5-triphosphate. ATP + Methylphosphonate <=> alpha-D-Ribose 1-methylphosphonate 5-triphosphate + Adenine (R10185, EC 2.7.8.37). Catalysed by alpha-D-ribose 1-methylphosphonate 5-triphosphate synthase subunit PhnL: phnL (CD187_22035); alpha-D-ribose 1-methylphosphonate 5-triphosphate synthase subunit PhnI: CD187_22020; alpha-D-ribose 1-methylphosphonate 5-triphosphate synthase subunit PhnH: CD187_22015; alpha-D-ribose 1-methylphosphonate 5-triphosphate synthase subunit PhnG: phnG (CD187_22010).
  alpha-D-Ribose 1-methylphosphonate 5-triphosphate => alpha-D-Ribose 1-methylphosphonate 5-phosphate. alpha-D-Ribose 1-methylphosphonate 5-triphosphate + H2O <=> alpha-D-Ribose 1-methylphosphonate 5-phosphate + Diphosphate (R10186, EC 3.6.1.63). Catalysed by alpha-D-ribose 1-methylphosphonate 5-triphosphate diphosphatase: CD187_22040.
  alpha-D-Ribose 1-methylphosphonate 5-phosphate => Methane + alpha-D-Ribose 1,2-cyclic phosphate 5-phosphate. alpha-D-Ribose 1-methylphosphonate 5-phosphate + S-Adenosyl-L-methionine + Reduced acceptor <=> alpha-D-Ribose 1,2-cyclic phosphate 5-phosphate + Methane + L-Methionine + 5'-Deoxyadenosine + Acceptor (R10204, EC 4.7.1.1). Catalysed by alpha-D-ribose 1-methylphosphonate 5-phosphate C-P lyase: CD187_22025.
  alpha-D-Ribose 1,2-cyclic phosphate 5-phosphate => D-Ribose 1,5-bisphosphate. alpha-D-Ribose 1,2-cyclic phosphate 5-phosphate + H2O <=> D-Ribose 1,5-bisphosphate (R10205, EC 3.1.4.55). Catalysed by phosphoribosyl 1,2-cyclic phosphate phosphodiesterase: CD187_22055.
  2-Aminoethylphosphonate => 2-Acetamidoethylphosphonate. Acetyl-CoA + 2-Aminoethylphosphonate <=> 2-Acetamidoethylphosphonate + CoA (R11479, EC 2.3.1.280). Catalysed by (aminoalkyl)phosphonate N-acetyltransferase / [protein]-L-lysine N-acetyltransferase: CD187_22050.
